Transport, Inner Membrane in Methanosarcina mazei S-6
Subsystem of KBase model GCF_000970205.1, a genome-scale metabolic model of Methanosarcina mazei S-6. It holds 8 reactions and 9 genes.
The model file names no subsystems; reactions are grouped by the subsystem or pathway that their identifiers have in BiGG, VMH, KEGG or MetaCyc, so a group may be only a fragment of its pathway.

- L-Glutamate [extracellular space] + Na+ [extracellular space] <=> L-Glutamate [cytosol] + Na+ [cytosol]. Na+/glutamate symport, encoded by MSMAS_RS07235 or MSMAS_RS15390.
- H2O [cytosol] + ATP [cytosol] + Taurine [extracellular space] => ADP [cytosol] + Phosphate [cytosol] + H+ [cytosol] + Taurine [cytosol]. ATP phosphohydrolase (taurine-importing) (EC 3.6.3.36, 3.A.1.17.-), encoded by MSMAS_RS17540.
- H2O [cytosol] + ATP [cytosol] + BET [extracellular space] => ADP [cytosol] + Phosphate [cytosol] + H+ [cytosol] + BET [cytosol]. Glycine betaine transport via ABC system (EC 3.A.1.12.-), encoded by (MSMAS_RS06830 and MSMAS_RS06840 and MSMAS_RS06835) or MSMAS_RS05300 or MSMAS_RS06840.
- H2O [cytosol] + ATP [cytosol] + L-Proline [extracellular space] => ADP [cytosol] + Phosphate [cytosol] + H+ [cytosol] + L-Proline [cytosol]. nonpolar-amino-acid-transporting ATPase (EC 3.6.3.22), encoded by MSMAS_RS05300.
- H2O [cytosol] + ATP [cytosol] + crotonobetaine [extracellular space] => ADP [cytosol] + Phosphate [cytosol] + H+ [cytosol] + crotonobetaine [cytosol]. Crotono-betaine ABC transport, encoded by MSMAS_RS06830 and MSMAS_RS06840 and MSMAS_RS06835.
- H2O [cytosol] + ATP [cytosol] + L-Glutamine [extracellular space] => ADP [cytosol] + Phosphate [cytosol] + L-Glutamine [cytosol] + H+ [cytosol]. ATP phosphohydrolase (polar-amino-acid-importing) (EC 3.6.3.21, 7.4.2.1), encoded by MSMAS_RS14580 and MSMAS_RS14570.
- D-Glucose [extracellular space] + Phosphoenolpyruvate [cytosol] => Pyruvate [cytosol] + D-glucose-6-phosphate [cytosol]. D-glucose transport via PEP:Pyr PTS, no gene assigned.
- Mn2+ [extracellular space] + H+ [extracellular space] => Mn2+ [cytosol] + H+ [cytosol]. manganese transport in via proton symport (EC 2.A.55.-.-), no gene assigned.